A KEGG organism pathway
Organism: Mixta intestinalis (Prokaryotes > Bacteria > Enterobacteria > Mixta)
Genes are placed on KEGG's reference pathway by orthology. The organism may not use every step.

[Genes]
* nth (C7M51_01198): Endonuclease III [K10773; EC 3.2.2.-, 4.2.99.18]
* ung (C7M51_02399): Uracil-DNA glycosylase [K03648; EC 3.2.2.27]
* mutY (C7M51_02673): Adenine DNA glycosylase [K03575; EC 3.2.2.31]
* mutM (C7M51_03399): Formamidopyrimidine-DNA glycosylase [K10563; EC 3.2.2.23, 4.2.99.18]
* nei (C7M51_00563): Endonuclease 8 [K05522; EC 3.2.2.-, 4.2.99.18]
* alkA (C7M51_00588): putative bifunctional transcriptional activator/DNA repair enzyme AlkA [K13529; EC 3.2.2.21]
* tag (C7M51_03533): DNA-3-methyladenine glycosylase 1 [K01246; EC 3.2.2.20]
* mug (C7M51_02774): G/U mismatch-specific DNA glycosylase [K03649; EC 3.2.2.28]
* xthA (C7M51_01473): Exodeoxyribonuclease III [K01142; EC 3.1.11.2]
* nfo (C7M51_02002): Endonuclease 4 [K01151; EC 3.1.21.2]
* polA (C7M51_03442): DNA polymerase I [K02335; EC 2.7.7.7]
* recJ (C7M51_02605): Single-stranded-DNA-specific exonuclease RecJ [K07462; EC 3.1.-.-]
* ligA (C7M51_02257): DNA ligase [K01972; EC 6.5.1.2]
* ligB (C7M51_03421): DNA ligase B [K01972; EC 6.5.1.2]

Name of this pathway: Base excision repair - Mixta intestinalis
KEGG pathway mint03410
Class: Genetic Information Processing > Replication and repair
